Pathway: Pentose phosphate pathway - Plasmodium coatneyi
KEGG pathway pcot00030
Organism: Plasmodium coatneyi (Eukaryotes > Protists > Alveolates > Apicomplexans)
The steps and any description are KEGG's general ones. This genome's genes are matched to them by orthology.
Class: Metabolism > Carbohydrate metabolism

Pentose phosphate pathway (Pentose phosphate cycle) (module M00004, partly present)
1) beta-D-Glucose 6-phosphate => D-Glucono-1,5-lactone 6-phosphate. beta-D-Glucose 6-phosphate + NADP+ <=> D-Glucono-1,5-lactone 6-phosphate + NADPH + H+ (R02736, EC 1.1.1.363, 1.1.1.49). Catalysed by glucose-6-phosphate 1-dehydrogenase: PCOAH_00045800. Alternatively: beta-D-Glucose 6-phosphate + NAD+ <=> D-Glucono-1,5-lactone 6-phosphate + NADH + H+ (R10907, EC 1.1.1.363). Catalysed by glucose-6-phosphate 1-dehydrogenase: PCOAH_00045800.
2) D-Glucono-1,5-lactone 6-phosphate => 6-Phospho-D-gluconate. Reaction R02035. No gene is listed for this step.
3) 6-Phospho-D-gluconate => D-Ribulose 5-phosphate. 6-Phospho-D-gluconate + NADP+ <=> D-Ribulose 5-phosphate + CO2 + NADPH + H+ (R01528, EC 1.1.1.44). Catalysed by 6-phosphogluconate dehydrogenase: PCOAH_00045710. Alternatively: 6-Phospho-D-gluconate + NAD+ <=> D-Ribulose 5-phosphate + CO2 + NADH + H+ (R10221, EC 1.1.1.343). Catalysed by 6-phosphogluconate dehydrogenase: PCOAH_00045710.
4) D-Ribulose 5-phosphate <=> D-Xylulose 5-phosphate (R01529, EC 5.1.3.1). Catalysed by ribulose-phosphate 3-epimerase: PCOAH_00054980.
5) From the product of step 3: D-Ribulose 5-phosphate <=> D-Ribose 5-phosphate. D-Ribose 5-phosphate <=> D-Ribulose 5-phosphate (R01056, EC 5.3.1.6). Catalysed by ribose 5-phosphate isomerase A: PCOAH_00030180.
6) D-Ribose 5-phosphate + D-Xylulose 5-phosphate <=> Sedoheptulose 7-phosphate + D-Glyceraldehyde 3-phosphate. Sedoheptulose 7-phosphate + D-Glyceraldehyde 3-phosphate <=> D-Ribose 5-phosphate + D-Xylulose 5-phosphate (R01641, EC 2.2.1.1). Catalysed by transketolase: PCOAH_00035870.
7) Sedoheptulose 7-phosphate + D-Glyceraldehyde 3-phosphate <=> D-Erythrose 4-phosphate + D-Fructose 6-phosphate. Reaction R08575. No gene is listed for this step.
8) D-Erythrose 4-phosphate + D-Xylulose 5-phosphate <=> D-Fructose 6-phosphate + D-Glyceraldehyde 3-phosphate. D-Fructose 6-phosphate + D-Glyceraldehyde 3-phosphate <=> D-Erythrose 4-phosphate + D-Xylulose 5-phosphate (R01067, EC 2.2.1.1). Catalysed by transketolase: PCOAH_00035870.
9) D-Fructose 6-phosphate <=> alpha-D-Glucose 6-phosphate. alpha-D-Glucose 6-phosphate <=> D-Fructose 6-phosphate (R13199, EC 5.3.1.9). Catalysed by glucose-6-phosphate isomerase: PCOAH_00007760.
10) alpha-D-Glucose 6-phosphate <=> beta-D-Glucose 6-phosphate (R02739, EC 5.3.1.9). Catalysed by glucose-6-phosphate isomerase: PCOAH_00007760.

Further reactions
  D-Fructose 6-phosphate => D-Fructose 1,6-bisphosphate. ATP + D-Fructose 6-phosphate <=> ADP + D-Fructose 1,6-bisphosphate (R00756, EC 2.7.1.11). Catalysed by 6-phosphofructokinase: PCOAH_00017630.
  D-Fructose 1,6-bisphosphate <=> D-Glyceraldehyde 3-phosphate. D-Fructose 1,6-bisphosphate <=> Glycerone phosphate + D-Glyceraldehyde 3-phosphate (R01068, EC 4.1.2.13). Catalysed by fructose-bisphosphate aldolase, class I: PCOAH_00046700.
  D-Ribose 5-phosphate <=> 5-Phospho-alpha-D-ribose 1-diphosphate. ATP + D-Ribose 5-phosphate <=> AMP + 5-Phospho-alpha-D-ribose 1-diphosphate (R01049, EC 2.7.6.1). Catalysed by ribose-phosphate pyrophosphokinase: PCOAH_00043050, PCOAH_00043350.
  alpha-D-Glucose 6-phosphate <=> beta-D-Fructose 6-phosphate (R02740, EC 5.3.1.9). Catalysed by glucose-6-phosphate isomerase: PCOAH_00007760.
  alpha-D-Ribose 1-phosphate <=> D-Ribose 5-phosphate (R01057, EC 5.4.2.2). Catalysed by phosphoglucomutase: PCOAH_00022240.
  2-Deoxy-D-ribose 5-phosphate <=> D-Glyceraldehyde 3-phosphate. 2-Deoxy-D-ribose 5-phosphate <=> D-Glyceraldehyde 3-phosphate + Acetaldehyde (R01066, EC 4.1.2.4). Catalysed by deoxyribose-phosphate aldolase: PCOAH_00014840.

Modules complete in this genome
  PRPP biosynthesis, ribose-5P => PRPP (M00005)
